Glycolate biosynthesis in Pantoea coffeiphila

Class: Organic acid metabolism. Proteins placed by automatic annotation (unreviewed entries).

Sub-pathway: glycolate from 2-phosphoglycolate
Step 1 of 1: phosphoglycolate phosphatase (EC 3.1.3.18). Genes: CQW29_17565 (A0A2S9I8I1)
  2-phosphoglycolate + H2O = glycolate + phosphate [RHEA:14369]
